# transport > misc;signalling

Organism: Chlamydomonas reinhardtii
Source: MapMan bin assignment (MapMan 3, JGI v5.5)

transport > misc;signalling > unspecified;RNA (1):
CHLRE_10g453400v5

Parent bin: transport
Child terms with annotated genes: transport > misc;signalling > unspecified;RNA (1)
